Organism: Solimonas aquatica. Proteins placed by automatic annotation (unreviewed entries).

Sub-pathway: UDP-N-acetyl-alpha-D-glucosamine from N-acetyl-alpha-D-glucosamine 1-phosphate
Step 1 of 1: UDP-N-acetylglucosamine diphosphorylase (EC 2.7.7.23); glucosamine-1-phosphate N-acetyltransferase (EC 2.3.1.157). Genes: glmU (SAMN04488038_11177, A0A1H9JA46)
  N-acetyl-alpha-D-glucosamine 1-phosphate + UTP + H(+) = UDP-N-acetyl-alpha-D-glucosamine + diphosphate [RHEA:13509]
  alpha-D-glucosamine 1-phosphate + acetyl-CoA = N-acetyl-alpha-D-glucosamine 1-phosphate + CoA + H(+) [RHEA:13725]

Pathway: UDP-N-acetyl-alpha-D-glucosamine biosynthesis (nucleotide-sugar biosynthesis) in Solimonas aquatica.
